L-methionine biosynthesis via salvage pathway in Streptomyces alboflavus

Class: Amino-acid biosynthesis. Proteins placed by automatic annotation (unreviewed entries).

Sub-pathway: L-methionine from S-methyl-5-thio-alpha-D-ribose 1-phosphate
Step 1 of 6: S-methyl-5-thioribose-1-phosphate isomerase (EC 5.3.1.23). Genes: mtnA (SMD44_03350, A0A1Z1WC26)
  5-(methylsulfanyl)-alpha-D-ribose 1-phosphate = 5-(methylsulfanyl)-D-ribulose 1-phosphate [RHEA:19989]
